Organism: Physcomitrium patens
Source: MapMan bin assignment (MapMan store resource 542)

Genes assigned to this bin (2):
- pp3c19_10600v3.1
- pp3c22_22050v3.1

MapMan bin: Cell division > plastid division > plastidic peptidoglycan system > UDP-N-acetylmuramic acid formation > enzyme MurA
Identifier: 13.5.5.1.1
Parent bin: Cell division > plastid division > plastidic peptidoglycan system > UDP-N-acetylmuramic acid formation
